Regulon: Manes.02G120800 targets
Species: Manihot esculenta
Database: PlantRegMap
Method: promoter motif matches that lie in conserved elements or pass the FunTFBS conservation filter

Targets with a functional binding site (FunTFBS) (3):
Manes.01G099900 Manes.03G195700 Manes.09G030000

Targets with a motif in a conserved element (40):
Manes.01G034100, Manes.01G035200, Manes.01G035800, Manes.01G078100, Manes.01G097800, Manes.01G207700, Manes.01G252700, Manes.01G266100, Manes.02G053500, Manes.02G078500, Manes.02G146300, Manes.02G201100, Manes.03G035000, Manes.03G044500, Manes.03G068800, Manes.03G179600, Manes.04G119400, Manes.04G140900, Manes.05G076400, Manes.05G149900, Manes.05G202000, Manes.06G052100, Manes.07G061200, Manes.07G092200, Manes.07G101700,
Manes.11G024600, Manes.11G038300, Manes.11G055000, Manes.11G153300, Manes.12G001400, Manes.13G040500, Manes.13G144700, Manes.14G053000, Manes.15G009900, Manes.15G150200, Manes.16G064600, Manes.17G039800, Manes.18G099700, Manes.S017200, Manes.S018200
